Purine nucleoside salvage in Methylobacterium mesophilicum SR1.6/6

Class: Purine metabolism. Proteins placed by automatic annotation (unreviewed entries).

Other members. Genes: MMSR116_10075 (A0A6B9FKC7)
